# Protein homeostasis > proteolysis > cysteine-type peptidase activities > C26-class gamma-glutamyl peptidase

Organism: Lolium perenne
Source: MapMan bin assignment (PLAZA 5.0)

Genes assigned to this bin (2):
- V3.Lp_chr5_0G13228
- V3.Lp_chr6_0G5354

Identifier: 19.4.1.5
Parent bin: Protein homeostasis > proteolysis > cysteine-type peptidase activities
